D-gluconate degradation in Pongo abelii

Class: Carbohydrate acid metabolism. Proteins placed by automatic annotation (unreviewed entries).

Member: gluconokinase (EC 2.7.1.12). Genes: IDNK (A0A2J8WPD5)
  D-gluconate + ATP = 6-phospho-D-gluconate + ADP + H(+) [RHEA:19433]
